Glycerol degradation via glycerol kinase pathway in Cupriavidus cauae

Class: Polyol metabolism. Proteins placed by automatic annotation (unreviewed entries).

Sub-pathway: sn-glycerol 3-phosphate from glycerol
Step 1 of 1: glycerol kinase (EC 2.7.1.30). Genes: glpK (F1599_07555, A0A5M8AWT9)
  glycerol + ATP = sn-glycerol 3-phosphate + ADP + H(+) [RHEA:21644]
